Purine metabolism in unclassified Cloacibacillus (metagenomic species pangenome msp_0846)
Subsystem of Gut microbiome atlas model msp_0846, a genome-scale metabolic model of unclassified Cloacibacillus (metagenomic species pangenome msp_0846). It holds 54 reactions.
The model file names no subsystems; reactions are grouped by the subsystem or pathway that their identifiers have in BiGG, VMH, KEGG or MetaCyc, so a group may be only a fragment of its pathway.

1. ATP phosphohydrolase (protein-secreting), EC 3.6.1.3, 3.6.1.5, 3.6.1.8, 3.6.1.15, 3.6.3.1, 3.6.3.2, 3.6.3.3, 3.6.3.4, 3.6.3.5, 3.6.3.6, 3.6.3.7, 3.6.3.8, 3.6.3.9, 3.6.3.10, 3.6.3.11, 3.6.3.12, 3.6.3.14, 3.6.3.15, 3.6.3.16, 3.6.3.17, 3.6.3.18, 3.6.3.19, 3.6.3.20, 3.6.3.21, 3.6.3.22, 3.6.3.23, 3.6.3.24, 3.6.3.25, 3.6.3.26, 3.6.3.27, 3.6.3.28, 3.6.3.29, 3.6.3.30, 3.6.3.31, 3.6.3.32, 3.6.3.33, 3.6.3.34, 3.6.3.35, 3.6.3.36, 3.6.3.37, 3.6.3.38, 3.6.3.39, 3.6.3.40, 3.6.3.41, 3.6.3.42, 3.6.3.43, 3.6.3.44, 3.6.3.46, 3.6.3.47, 3.6.3.48, 3.6.3.49, 3.6.3.50, 3.6.3.51, 3.6.3.52, 3.6.3.53, 3.6.4.1, 3.6.4.2, 3.6.4.3, 3.6.4.4, 3.6.4.5, 3.6.4.6, 3.6.4.7, 3.6.4.8, 3.6.4.9, 3.6.4.10, 3.6.4.11, 3.6.1.-
   H2O + ATP => ADP + Phosphate + H+  (cytosol)

2. ATP pyrophosphohydrolase, EC 3.6.1.8
   H2O + ATP => PPi + AMP  (cytosol)

3. ATP:AMP phosphotransferase, EC 2.7.4.3
   ATP + AMP <=> 2 ADP  (cytosol)

4. ATP:carbamate phosphotransferase, EC 2.7.2.2
   ATP + CO2 + NH3 <=> ADP + H+ + Carbamoylphosphate  (cytosol)

5. Adenosine 5'-monophosphate phosphohydrolase, EC 3.1.3.5, 3.1.3.5
   H2O + AMP => Phosphate + H+ + Adenosine  (cytosol)

6. Guanosine 5'-triphosphate pyrophosphohydrolase, EC 3.6.1.8, 3.6.1.19
   H2O + GTP => PPi + GMP  (cytosol)

7. ATP:(d)GMP phosphotransferase, EC 2.7.4.8
   ATP + GMP <=> ADP + GDP  (cytosol)

8. Guanosine 5'-monophosphate phosphohydrolase, EC 3.1.3.5, 3.1.3.5
   H2O + GMP => Phosphate + H+ + Guanosine  (cytosol)

9. guanosine:orthophosphate ribosyltransferase, EC 2.4.2.1, 2.4.2.15
   Phosphate + H+ + Guanosine <=> Guanine + Ribose 1-phosphate  (cytosol)

10. GMP:pyrophosphate phosphoribosyltransferase, EC 2.4.2.7, 2.4.2.8, 2.4.2.22
   PRPP + Guanine => PPi + GMP  (cytosol)

11. Xanthosine-5'-phosphate:ammonia ligase (AMP-forming), EC 6.3.4.1, 6.3.5.2
   ATP + NH3 + XMP <=> PPi + AMP + H+ + GMP  (cytosol)

12. Deoxyguanosine:orthophosphate ribosyltransferase, EC 2.4.2.1, 2.4.2.4
   Phosphate + H+ + Deoxyguanosine <=> Guanine + deoxyribose-1-phosphate  (cytosol)

13. Deoxyadenosine:orthophosphate ribosyltransferase, EC 2.4.2.1, 2.4.2.4
   Phosphate + H+ + Deoxyadenosine <=> Adenine + deoxyribose-1-phosphate  (cytosol)

14. AMP:pyrophosphate phosphoribosyltransferase, EC 2.4.2.7, 2.4.2.8
   PRPP + Adenine => PPi + AMP  (cytosol)

15. Adenine aminohydrolase, EC 3.5.4.2
   H2O + H+ + Adenine => NH3 + HYXN  (cytosol)

16. IMP:pyrophosphate phosphoribosyltransferase, EC 2.4.2.8
   PRPP + HYXN => PPi + IMP  (cytosol)

17. Inosine 5'-monophosphate phosphohydrolase, EC 3.1.3.5, 3.1.3.5
   H2O + IMP => Phosphate + H+ + Inosine  (cytosol)

18. IMP 1,2-hydrolase (decyclizing), EC 3.5.4.10
   H2O + IMP <=> FAICAR  (cytosol)

19. IMP:NAD+ oxidoreductase, EC 1.1.1.205
   H2O + NAD + IMP <=> NADH + H+ + XMP  (cytosol)

20. Xanthosine-5'-phosphate:L-glutamine amido-ligase (AMP-forming), EC 6.3.5.2
   H2O + ATP + L-Glutamine + XMP => PPi + AMP + L-Glutamate + H+ + GMP  (cytosol)

21. Xanthosine 5'-phosphate phosphohydrolase, EC 3.1.3.5, 3.1.3.5
   H2O + XMP => Phosphate + H+ + Xanthosine  (cytosol)

22. IMP:L-aspartate ligase (GDP-forming), EC 6.3.4.4
   GTP + L-Aspartate + IMP <=> Phosphate + GDP + 2 H+ + Adenylosuccinate  (cytosol)

23. N6-(1,2-Dicarboxyethyl)AMP AMP-lyase, EC 4.3.2.2
   Adenylosuccinate <=> AMP + Fumarate  (cytosol)

24. 1-(5'-Phosphoribosyl)-5-amino-4-(N-succinocarboxamide)-imidazole, EC 4.3.2.2
   SAICAR <=> Fumarate + AICAR  (cytosol)

25. 10-Formyltetrahydrofolate:5'-phosphoribosyl-5-amino-4-, EC 2.1.2.3
   10-Formyltetrahydrofolate + AICAR => Tetrahydrofolate + FAICAR  (cytosol)

26. ATP:GTP 3'-pyrophosphotransferase, EC 2.7.6.5
   ATP + GTP => AMP + Guanosine 5'-triphosphate,3'-diphosphate  (cytosol)

27. Guanosine 3'-diphosphate 5'-triphosphate 5'-phosphohydrolase, EC 3.6.1.11, 3.6.1.40
   H2O + Guanosine 5'-triphosphate,3'-diphosphate => Phosphate + H+ + Guanosine 3',5'-bis(diphosphate)  (cytosol)

28. Guanosine-3',5'-bis(diphosphate) 3'-pyrophosphohydrolase, EC 3.1.7.2
   H2O + Guanosine 3',5'-bis(diphosphate) => PPi + GDP  (cytosol)

29. GTP:pyruvate O2-phosphotransferase, EC 2.7.1.40
   GDP + Phosphoenolpyruvate => Pyruvate + GTP  (cytosol)

30. 3'-Phosphoadenylylsulfate nucleotidohydrolase, EC 3.6.1.9, 3.6.2.2
   H2O + 3-phosphoadenylylsulfate => Adenosine 3-5-bisphosphate + Sulfate + H+  (cytosol)

31. Inosine 5'-triphosphate pyrophosphohydrolase, EC 3.6.1.8, 3.6.1.19
   H2O + ITP => PPi + IMP  (cytosol)

32. ADPribose ribophosphohydrolase, EC 3.6.1.13
   H2O + ADPribose => AMP + ribose-5-phosphate  (cytosol)

33. 5-Phosphoribosylamine:pyrophosphate phosphoribosyltransferase, EC 2.4.2.14
   H2O + L-Glutamine + PRPP => PPi + L-Glutamate + 5-Phosphoribosylamine  (cytosol)

34. 5-Phospho-D-ribosylamine:glycine ligase (ADP-forming), EC 6.3.4.13
   ATP + Glycine + 5-Phosphoribosylamine => ADP + Phosphate + H+ + GAR  (cytosol)

35. APS:ATP adenylyltransferase, EC 2.7.7.53
   ATP + APS => Sulfate + H+ + AppppA  (cytosol)

36. ADP:ATP adenylyltransferase, EC 2.7.7.53
   Phosphate + H+ + AppppA => ATP + ADP  (cytosol)

37. XMP:pyrophosphate phosphoribosyltransferase, EC 2.4.2.22, 2.4.2.8
   PRPP + XAN => PPi + XMP  (cytosol)

38. XTP pyrophosphohydrolase, EC 3.6.1.19
   H2O + XTP => PPi + XMP  (cytosol)

39. 2'-Deoxyinosine-5'-triphosphate pyrophosphohydrolase, EC 3.6.1.19
   H2O + dITP => PPi + dIMP  (cytosol)

40. 2',3'-Cyclic AMP 3'-nucleotidohydrolase, EC 3.1.4.16
   H2O + 2',3'-Cyclic AMP => 3'-AMP  (cytosol)

41. 3'-Adenosine monophosphate phosphohydrolase, EC 3.1.3.6
   H2O + 3'-AMP => Phosphate + H+ + Adenosine  (cytosol)

42. 1-(5'-Phosphoribosyl)-5-amino-4-imidazolecarboxamide:pyrophosphate, EC 2.4.2.7
   PRPP + 5-Amino-4-imidazolecarboxyamide => PPi + AICAR  (cytosol)

43. 5'-Phosphoribosylformylglycinamide:L-glutamine amido-ligase, EC 6.3.5.3
   H2O + ATP + L-Glutamine + N-Formyl-GAR => ADP + Phosphate + L-Glutamate + H+ + 5'-Phosphoribosylformylglycinamidine  (cytosol)

44. 2-(Formamido)-N1-(5-phosphoribosyl)acetamidine cyclo-ligase, EC 6.3.3.1
   ATP + 5'-Phosphoribosylformylglycinamidine <=> ADP + Phosphate + H+ + AIR  (cytosol)

45. 1-(5-Phosphoribosyl)-5-amino-4-carboxyimidazole:L-aspartate ligase, EC 6.3.2.6
   ATP + L-Aspartate + 5'-Phosphoribosyl-4-carboxy-5-aminoimidazole => ADP + Phosphate + 2 H+ + SAICAR  (cytosol)

46. 2',3'-Cyclic GMP 3'-nucleotidohydrolase, EC 3.1.4.16
   H2O + 2',3'-Cyclic GMP => Gp  (cytosol)

47. Guanosine 3'-phosphate phosphohydrolase, EC 3.1.3.6
   H2O + Gp => Phosphate + H+ + Guanosine  (cytosol)

48. Ribonucleotide reductase: GDP, EC 1.17.4.1
   GDP + trdrd => H2O + dGDP + trdox  (cytosol)

49. dATP:pyruvate O2-phosphotransferase, EC 2.7.1.40
   Phosphoenolpyruvate + dGDP => Pyruvate + dGTP  (cytosol)

50. 2'-Deoxyguanosine 5'-triphosphate pyrophosphohydrolase, EC 3.6.1.19
   H2O + dGTP => PPi + dGMP  (cytosol)

51. 2'-Deoxyguanosine 5'-monophosphate phosphohydrolase, EC 3.1.3.5, 3.1.3.5
   H2O + dGMP => Phosphate + H+ + Deoxyguanosine  (cytosol)

52. dGTP triphosphohydrolase, EC 3.1.5.1
   H+ + Deoxyguanosine + Triphosphate => H2O + dGTP  (cytosol)

53. ATP:(d)GMP phosphotransferase, EC 2.7.4.12, 2.7.4.8
   ATP + dGMP <=> ADP + dGDP  (cytosol)

54. Ribonucleotide reductase: GTP, EC 1.17.4.2
   GTP + trdrd => H2O + dGTP + trdox  (cytosol)